Gut microbiome atlas model msp_0796: Purine metabolism
Organism: unclassified Clostridiales 4 (metagenomic species pangenome msp_0796)
52 reactions.
The model file names no subsystems; reactions are grouped by the subsystem or pathway that their identifiers have in BiGG, VMH, KEGG or MetaCyc, so a group may be only a fragment of its pathway.

reaction | equation | compartment | EC | gene rule | PMID
rxn00062: ATP phosphohydrolase (protein-secreting) | H2O + ATP => ADP + Phosphate + H+ | cytosol | 3.6.1.3, 3.6.1.5, 3.6.1.8, 3.6.1.15, 3.6.3.1, 3.6.3.2, 3.6.3.3, 3.6.3.4, 3.6.3.5, 3.6.3.6, 3.6.3.7, 3.6.3.8, 3.6.3.9, 3.6.3.10, 3.6.3.11, 3.6.3.12, 3.6.3.14, 3.6.3.15, 3.6.3.16, 3.6.3.17, 3.6.3.18, 3.6.3.19, 3.6.3.20, 3.6.3.21, 3.6.3.22, 3.6.3.23, 3.6.3.24, 3.6.3.25, 3.6.3.26, 3.6.3.27, 3.6.3.28, 3.6.3.29, 3.6.3.30, 3.6.3.31, 3.6.3.32, 3.6.3.33, 3.6.3.34, 3.6.3.35, 3.6.3.36, 3.6.3.37, 3.6.3.38, 3.6.3.39, 3.6.3.40, 3.6.3.41, 3.6.3.42, 3.6.3.43, 3.6.3.44, 3.6.3.46, 3.6.3.47, 3.6.3.48, 3.6.3.49, 3.6.3.50, 3.6.3.51, 3.6.3.52, 3.6.3.53, 3.6.4.1, 3.6.4.2, 3.6.4.3, 3.6.4.4, 3.6.4.5, 3.6.4.6, 3.6.4.7, 3.6.4.8, 3.6.4.9, 3.6.4.10, 3.6.4.11, 3.6.1.- | - | -
rxn00097: ATP:AMP phosphotransferase | ATP + AMP <=> 2 ADP | cytosol | 2.7.4.3 | - | -
rxn00114: ATP:carbamate phosphotransferase | ATP + CO2 + NH3 <=> ADP + H+ + Carbamoylphosphate | cytosol | 2.7.2.2 | - | -
rxn00132: Adenosine 5'-monophosphate phosphohydrolase | H2O + AMP => Phosphate + H+ + Adenosine | cytosol | 3.1.3.5, 3.1.3.5 | - | -
rxn01138: Adenosine:orthophosphate ribosyltransferase | Phosphate + H+ + Adenosine <=> Adenine + Ribose 1-phosphate | cytosol | 2.4.2.1 | - | -
rxn00139: AMP:pyrophosphate phosphoribosyltransferase | PRPP + Adenine => PPi + AMP | cytosol | 2.4.2.7, 2.4.2.8 | - | -
rxn01859: Deoxyadenosine:orthophosphate ribosyltransferase | Phosphate + H+ + Deoxyadenosine <=> Adenine + deoxyribose-1-phosphate | cytosol | 2.4.2.1, 2.4.2.4 | - | -
rxn01446: Deoxyguanosine:orthophosphate ribosyltransferase | Phosphate + H+ + Deoxyguanosine <=> Guanine + deoxyribose-1-phosphate | cytosol | 2.4.2.1, 2.4.2.4 | - | -
rxn00915: GMP:pyrophosphate phosphoribosyltransferase | PRPP + Guanine => PPi + GMP | cytosol | 2.4.2.7, 2.4.2.8, 2.4.2.22 | - | -
rxn00239: ATP:(d)GMP phosphotransferase | ATP + GMP <=> ADP + GDP | cytosol | 2.7.4.8 | - | -
rxn00913: Guanosine 5'-monophosphate phosphohydrolase | H2O + GMP => Phosphate + H+ + Guanosine | cytosol | 3.1.3.5, 3.1.3.5 | - | -
rxn01548: guanosine:orthophosphate ribosyltransferase | Phosphate + H+ + Guanosine <=> Guanine + Ribose 1-phosphate | cytosol | 2.4.2.1, 2.4.2.15 | - | -
rxn01358: inosine:orthophosphate ribosyltransferase | Phosphate + H+ + Inosine <=> HYXN + Ribose 1-phosphate | cytosol | 2.4.2.1, 2.4.2.15 | - | -
rxn00836: IMP:pyrophosphate phosphoribosyltransferase | PRPP + HYXN => PPi + IMP | cytosol | 2.4.2.8 | - | -
rxn00831: Inosine 5'-monophosphate phosphohydrolase | H2O + IMP => Phosphate + H+ + Inosine | cytosol | 3.1.3.5, 3.1.3.5 | - | -
rxn00832: IMP 1,2-hydrolase (decyclizing) | H2O + IMP <=> FAICAR | cytosol | 3.5.4.10 | - | -
rxn00834: IMP:NAD+ oxidoreductase | H2O + NAD + IMP <=> NADH + H+ + XMP | cytosol | 1.1.1.205 | - | -
rxn00916: Xanthosine-5'-phosphate:ammonia ligase (AMP-forming) | ATP + NH3 + XMP <=> PPi + AMP + H+ + GMP | cytosol | 6.3.4.1, 6.3.5.2 | - | -
rxn00917: Xanthosine-5'-phosphate:L-glutamine amido-ligase (AMP-forming) | H2O + ATP + L-Glutamine + XMP => PPi + AMP + L-Glutamate + H+ + GMP | cytosol | 6.3.5.2 | - | -
rxn01961: Xanthosine 5'-phosphate phosphohydrolase | H2O + XMP => Phosphate + H+ + Xanthosine | cytosol | 3.1.3.5, 3.1.3.5 | - | -
rxn01649: Xanthosine:orthophosphate ribosyltransferase | Phosphate + H+ + Xanthosine <=> XAN + Ribose 1-phosphate | cytosol | 2.4.2.1 | - | -
rxn01544: XMP:pyrophosphate phosphoribosyltransferase | PRPP + XAN => PPi + XMP | cytosol | 2.4.2.22, 2.4.2.8 | - | -
rxn00838: IMP:L-aspartate ligase (GDP-forming) | GTP + L-Aspartate + IMP <=> Phosphate + GDP + 2 H+ + Adenylosuccinate | cytosol | 6.3.4.4 | - | -
rxn00800: N6-(1,2-Dicarboxyethyl)AMP AMP-lyase | Adenylosuccinate <=> AMP + Fumarate | cytosol | 4.3.2.2 | - | -
rxn03136: 1-(5'-Phosphoribosyl)-5-amino-4-(N-succinocarboxamide)-imidazole | SAICAR <=> Fumarate + AICAR | cytosol | 4.3.2.2 | - | -
rxn03137: 10-Formyltetrahydrofolate:5'-phosphoribosyl-5-amino-4- | 10-Formyltetrahydrofolate + AICAR => Tetrahydrofolate + FAICAR | cytosol | 2.1.2.3 | - | -
rxn01985: Deoxyinosine:orthophosphate ribosyltransferase | Phosphate + H+ + Deoxyinosine <=> HYXN + deoxyribose-1-phosphate | cytosol | 2.4.2.1, 2.4.2.4 | - | -
rxn00301: Guanosine 5'-triphosphate pyrophosphohydrolase | H2O + GTP => PPi + GMP | cytosol | 3.6.1.8, 3.6.1.19 | - | -
rxn00303: ATP:GTP 3'-pyrophosphotransferase | ATP + GTP => AMP + Guanosine 5'-triphosphate,3'-diphosphate | cytosol | 2.7.6.5 | - | -
rxn02449: Guanosine 3'-diphosphate 5'-triphosphate 5'-phosphohydrolase | H2O + Guanosine 5'-triphosphate,3'-diphosphate => Phosphate + H+ + Guanosine 3',5'-bis(diphosphate) | cytosol | 3.6.1.11, 3.6.1.40 | - | -
rxn00304: GTP:pyruvate O2-phosphotransferase | GDP + Phosphoenolpyruvate => Pyruvate + GTP | cytosol | 2.7.1.40 | - | -
rxn00514: Inosine 5'-triphosphate pyrophosphohydrolase | H2O + ITP => PPi + IMP | cytosol | 3.6.1.8, 3.6.1.19 | - | -
rxn00775: ADPribose ribophosphohydrolase | H2O + ADPribose => AMP + ribose-5-phosphate | cytosol | 3.6.1.13 | - | -
rxn00790: 5-Phosphoribosylamine:pyrophosphate phosphoribosyltransferase | H2O + L-Glutamine + PRPP => PPi + L-Glutamate + 5-Phosphoribosylamine | cytosol | 2.4.2.14 | - | -
rxn02895: 5-Phospho-D-ribosylamine:glycine ligase (ADP-forming) | ATP + Glycine + 5-Phosphoribosylamine => ADP + Phosphate + H+ + GAR | cytosol | 6.3.4.13 | - | -
rxn03004: 10-Formyltetrahydrofolate:5'-phosphoribosylglycinamide | 10-Formyltetrahydrofolate + GAR => H+ + Tetrahydrofolate + N-Formyl-GAR | cytosol | 2.1.2.2 | - | -
rxn03084: 5'-Phosphoribosylformylglycinamide:L-glutamine amido-ligase | H2O + ATP + L-Glutamine + N-Formyl-GAR => ADP + Phosphate + L-Glutamate + H+ + 5'-Phosphoribosylformylglycinamidine | cytosol | 6.3.5.3 | - | -
rxn02937: 2-(Formamido)-N1-(5-phosphoribosyl)acetamidine cyclo-ligase | ATP + 5'-Phosphoribosylformylglycinamidine <=> ADP + Phosphate + H+ + AIR | cytosol | 6.3.3.1 | - | -
rxn01962: XTP pyrophosphohydrolase | H2O + XTP => PPi + XMP | cytosol | 3.6.1.19 | - | -
rxn02518: 2'-Deoxyinosine-5'-triphosphate pyrophosphohydrolase | H2O + dITP => PPi + dIMP | cytosol | 3.6.1.19 | - | -
rxn02521: 2',3'-Cyclic AMP 3'-nucleotidohydrolase | H2O + 2',3'-Cyclic AMP => 3'-AMP | cytosol | 3.1.4.16 | - | -
rxn01139: 3'-Adenosine monophosphate phosphohydrolase | H2O + 3'-AMP => Phosphate + H+ + Adenosine | cytosol | 3.1.3.6 | - | -
rxn03147: 1-(5-Phosphoribosyl)-5-amino-4-carboxyimidazole:L-aspartate ligase | ATP + L-Aspartate + 5'-Phosphoribosyl-4-carboxy-5-aminoimidazole => ADP + Phosphate + 2 H+ + SAICAR | cytosol | 6.3.2.6 | - | -
rxn03483: 2',3'-Cyclic GMP 3'-nucleotidohydrolase | H2O + 2',3'-Cyclic GMP => Gp | cytosol | 3.1.4.16 | - | -
rxn01549: Guanosine 3'-phosphate phosphohydrolase | H2O + Gp => Phosphate + H+ + Guanosine | cytosol | 3.1.3.6 | - | -
rxn05115: 5-carboxyamino-1-(5-phospho-D-ribosyl)imidazole carboxymutase | 5'-Phosphoribosyl-4-carboxy-5-aminoimidazole => H+ + 5-phosphoribosyl-5-carboxyaminoimidazole | cytosol | 5.4.99.18 | - | -
rxn05234: Ribonucleotide reductase: GTP | GTP + trdrd => H2O + dGTP + trdox | cytosol | 1.17.4.2 | - | -
rxn01351: 2'-Deoxyguanosine 5'-triphosphate pyrophosphohydrolase | H2O + dGTP => PPi + dGMP | cytosol | 3.6.1.19 | - | -
rxn01445: 2'-Deoxyguanosine 5'-monophosphate phosphohydrolase | H2O + dGMP => Phosphate + H+ + Deoxyguanosine | cytosol | 3.1.3.5, 3.1.3.5 | - | -
rxn01352: dGTP triphosphohydrolase | H+ + Deoxyguanosine + Triphosphate => H2O + dGTP | cytosol | 3.1.5.1 | - | -
rxn01509: ATP:(d)GMP phosphotransferase | ATP + dGMP <=> ADP + dGDP | cytosol | 2.7.4.12, 2.7.4.8 | - | -
rxn01354: dATP:pyruvate O2-phosphotransferase | Phosphoenolpyruvate + dGDP => Pyruvate + dGTP | cytosol | 2.7.1.40 | - | -